AMP biosynthesis via salvage pathway in Thermococcus barophilus MP

Class: Purine metabolism. Proteins placed by automatic annotation (unreviewed entries).

Sub-pathway: AMP from ADP
Step 1 of 1: adenylate kinase (EC 2.7.4.3). Genes: adk (TERMP_00660, F0LKQ8)
  AMP + ATP = 2 ADP [RHEA:12973]
